RPS19BP1: predicted functional interactions
Reactome functional interaction network. Organism: Homo sapiens.

- RPS19BP1 has a predicted functional interaction (classifier score) with NOL6 (0.89), NOL7 (0.89), RPS19 (0.91), SNU13 (0.89), UTP6 (0.89).